MapMan bin: Cytoskeleton organisation > microfilament network > actin polymerisation > Arp2/3 actin polymerization initiation complex > component ArpC5
Species: Aquilegia oxysepala
Database: MapMan bin assignment (PLAZA 5.0)
Identifier: 20.2.2.1.7
Parent bin: Cytoskeleton organisation > microfilament network > actin polymerisation > Arp2/3 actin polymerization initiation complex

Genes assigned to this bin (1):
- Aqoxy3G02773
